A KEGG organism pathway
Organism: Chanodichthys erythropterus (predatory carp) (Eukaryotes > Animals > Fishes > Cypriniformes)
Derived from the reference map by orthology, which does not show that the pathway is active here.

Interactions and regulation (reference wiring, genes placed by orthology)
Key: -> activation, -| inhibition, => induced expression, =| repressed expression, --- binding, -+- dissociation, ..> indirect effect, -/- lost interaction, ... state change.
137030119 [CDH1] -> ctnnb1/137037071 [CTNNB1]
ctnnb1/137037071 [CTNNB1] is linked to ctnna1 and arhgap10 (relation type not given)
arhgap10 -> actb2/actb1
cbl ubiquitinates met
met phosphorylates gab1
gab1 -> pik3r2 group (pik3r2, pik3r3b, pik3r1, pik3cb, pik3cd, pik3ca, zgc:158659); crk/crkl
pik3r2 group -> cdc42l2/cdc42/cdc42l
cdc42l2/cdc42/cdc42l -> wasla/waslb
wasla/waslb -> actr2b group (actr2b, actr2a, actr3b, actr3, arpc5a, arpc5b, arpc5la, arpc5lb, arpc4, arpc4l, arpc3, arpc1a, arpc1b, arpc2, zgc:101810, zgc:86896)
actr2b group -> actb2/actb1
crk/crkl -> dock1
dock1 -> rac1a/rac1b
rac1a/rac1b -> wasf1/wasf2
wasf1/wasf2 -> actr2b group
src -> hcls1/137023030 [CTTN]; ptk2ab/ptk2aa
hcls1/137023030 [CTTN] -> dnm3a group (dnm3a, dnm1b, dnm1a, dnm2a, dnm2b, 137002418 [DNM1_3])
ptk2ab/ptk2aa -> bcar1
bcar1 phosphorylates pxnb/pxna
pxnb/pxna -> actb2/actb1
fn1a -> itga5 group (itga5, itgb1a, 137002641 [ITGB1], 137002642 [ITGB1])
itga5 group -> ilk
ilk phosphorylates pxnb/pxna
137023152 [ARHGEF26] -> rhoga group (rhoga, rhogb, rhogd, rhogc)
rhoga group -> elmo1 group (elmo1, elmo2, elmo3, si:dkey-56f14.7)
elmo1 group -> dock1
rhoac group (rhoac, rhoca, rhoaa, rhocb, rhoab, 137028439 [RHOA]) -> actb2/actb1
vclb/vcla -> actb2/actb1

Genes
pik3cb (137004124): phosphatidylinositol 4,5-bisphosphate 3-kinase catalytic subunit beta isoform [K00922; EC 2.7.1.153]
pik3cd (137008719): phosphatidylinositol 4,5-bisphosphate 3-kinase catalytic subunit delta isoform isoform X1 [K00922; EC 2.7.1.153]
zgc:158659 (137009787): phosphatidylinositol 4,5-bisphosphate 3-kinase catalytic subunit alpha isoform [K00922; EC 2.7.1.153]
pik3ca (137021461): phosphatidylinositol 4,5-bisphosphate 3-kinase catalytic subunit alpha isoform isoform X1 [K00922; EC 2.7.1.153]
137002418: dynamin-3-like isoform X1 [K01528; EC 3.6.5.5]
dnm3a (137019391): (RefSeq) dynamin 3a isoform X1 [K01528; EC 3.6.5.5]
dnm1b (137033849): (RefSeq) dynamin-1 isoform X1 [K01528; EC 3.6.5.5]
dnm1a (137034096): (RefSeq) dynamin-1a [K01528; EC 3.6.5.5]
ctnnb1 (137030748): catenin beta 1 [K02105]
137037071: catenin beta 1 [K02105]
pik3r2 (137003113): phosphatidylinositol 3-kinase regulatory subunit beta isoform X1 [K02649]
pik3r3b (137011727): phosphoinositide-3-kinase, regulatory subunit 3b (gamma) isoform X1 [K02649]
pik3r1 (137035124): phosphatidylinositol 3-kinase regulatory subunit alpha isoform X1 [K02649]
rac1a (137007393): ras-related C3 botulinum toxin substrate 1 [K04392]
rac1b (137017996): ras-related C3 botulinum toxin substrate 1b isoform X1 [K04392]
cdc42l2 (137009796): (RefSeq) cell division cycle 42 like 2 isoform X1 [K04393]
cdc42 (137021405): (RefSeq) cell division control protein 42 homolog isoform X1 [K04393]
cdc42l (137033971): (RefSeq) cell division cycle 42, like [K04393]
crk (137004517): adapter molecule crk [K04438]
crkl (137012972): crk-like protein [K04438]
rhoac (137009798): rho-related GTP-binding protein RhoA-C isoform X1 [K04513]
rhoca (137011321): ras homolog family member Ca [K04513]
rhoaa (137026918): rho-related GTP-binding protein RhoA-A [K04513]
rhocb (137027114): rho-related GTP-binding protein RhoA-D [K04513]
rhoab (137027153): rho-related GTP-binding protein RhoA-B [K04513]
137028439: rho-related GTP-binding protein RhoA-B-like [K04513]
clta (137032624): clathrin light chain A isoform X1 [K04644]
cltb (137022917): clathrin light chain B isoform X1 [K04645]
cltcb (137004855): clathrin, heavy chain b (Hc) [K04646]
cltcl1 (137026790): clathrin heavy chain 1 isoform X1 [K04646]
cltca (137028716): clathrin, heavy chain a (Hc) isoform X1 [K04646]
cbl (137004487): E3 ubiquitin-protein ligase CBL isoform X1 [K04707; EC 2.3.2.27]
met (137015501): hepatocyte growth factor receptor isoform X1 [K05099; EC 2.7.10.1]
137030119: B-cadherin-like isoform X1 [K05689]
ctnna1 (137022804): catenin alpha [K05691]
actb2 (137017775): (RefSeq) actin, cytoplasmic 2 [K05692]
actb1 (137032175): (RefSeq) actin, cytoplasmic 1 [K05692]
vclb (137007641): (RefSeq) vinculin b isoform X1 [K05700]
vcla (137020550): (RefSeq) vinculin a isoform X1 [K05700]
src (137008711): proto-oncogene tyrosine-protein kinase Src [K05704; EC 2.7.10.2]
fn1a (137035335): (RefSeq) fibronectin 1a isoform X1 [K05717]
137002641: integrin beta-1-like isoform X1 [K05719]
137002642: integrin beta-1-like [K05719]
itgb1a (137013616): integrin beta-1a isoform X1 [K05719]
ptk2ab (137034192): focal adhesion kinase 1 isoform X1 [K05725; EC 2.7.10.2]
ptk2aa (137037504): protein tyrosine kinase 2aa isoform X1 [K05725; EC 2.7.10.2]
bcar1 (137023396): breast cancer anti-estrogen resistance 1 [K05726]
wasf2 (137037753): WAS protein family, member 2 [K05748]
wasf1 (137019262): WAS protein family, member 1 [K05753]
arpc5a (137002758): actin related protein 2/3 complex, subunit 5 [K05754]
arpc5b (137018456): actin related protein 2/3 complex, subunit 5 [K05754]
arpc5la (137026568): actin related protein 2/3 complex, subunit 5 [K05754]
arpc5lb (137034214): actin related protein 2/3 complex, subunit 5 [K05754]
arpc4 (137011220): actin related protein 2/3 complex, subunit 4 [K05755]
arpc4l (137021624): actin related protein 2/3 complex, subunit 4 [K05755]
arpc3 (137012179): actin related protein 2/3 complex, subunit 3 [K05756]
arpc1a (137012524): actin related protein 2/3 complex, subunit 1A/1B [K05757]
zgc:86896 (137017712): actin related protein 2/3 complex, subunit 1A/1B [K05757]
arpc1b (137017782): actin related protein 2/3 complex, subunit 1A/1B [K05757]
arpc2 (137035707): actin related protein 2/3 complex, subunit 2 [K05758]
pxnb (137026807): paxillin [K05760]
pxna (137033662): paxillin [K05760]
137023030: cortactin [K06106]
hcls1 (137024544): cortactin [K06106]
ilk (137028752): integrin-linked kinase [K06272; EC 2.7.11.1]
cav1 (137015339): caveolin 1 [K06278]
shc1 (137035868): SHC-transforming protein 1 isoform X1 [K06279]
itga5 (137009189): (RefSeq) integrin alpha-5 [K06484]
rhoga (137005294): (RefSeq) ras homolog family member Ga [K07863]
rhogb (137013354): (RefSeq) ras homolog family member Gb [K07863]
rhogd (137023945): (RefSeq) ras homolog gene family, member Gd [K07863]
rhogc (137034091): (RefSeq) ras homolog gene family, member Gc [K07863]
gab1 (137033118): GRB2-associated-binding protein 1 isoform X1 [K09593]
si:dkey-56f14.7 (137035675): engulfment and cell motility protein 1 [K12366]
elmo1 (137037093): engulfment and cell motility protein 1 [K12366]
cav4b (137009532): caveolin 2 [K12958]
137010553: caveolin 2 [K12958]
cav2 (137015106): caveolin 2 [K12958]
cav4a (137020998): caveolin 2 [K12958]
cav3 (137011288): caveolin 3 [K12959]
dock1 (137007378): dedicator of cytokinesis protein 1 [K13708]
arhgap10 (137032888): Rho GTPase-activating protein 10 [K13736]
cd2ap (137019097): (RefSeq) CD2-associated protein isoform X1 [K13738]
137023152: Rho guanine nucleotide exchange factor 26 [K13744]
septin9b (137011650): (RefSeq) septin 9b isoform X1 [K16938]
septin12 (137017534): (RefSeq) septin-9 isoform X1 [K16938]
septin9a (137017683): (RefSeq) septin 9a isoform X1 [K16938]
septin8a (137012331): (RefSeq) septin-8-A [K16939]
septin6 (137021129): (RefSeq) septin-6 isoform X1 [K16939]
septin8b (137022522): (RefSeq) septin-8-B isoform X1 [K16939]
septin2 (137002650): (RefSeq) septin-2 isoform X1 [K16942]
zgc:63587 (137026829): (RefSeq) septin-2 isoform X1 [K16942]
actr2b (137020754): (RefSeq) actin-related protein 2-B [K17260]
zgc:101810 (137029974): (RefSeq) actin-related protein 2-A [K17260]
actr2a (137032199): (RefSeq) actin-related protein 2-A isoform X1 [K17260]
shc2 (137027760): SHC-transforming protein 2 isoform X1 [K17447]
shc3 (137012826): SHC-transforming protein 3 [K17448]
actr3b (137013815): (RefSeq) actin-related protein 3B isoform X1 [K18584]
actr3 (137035826): (RefSeq) actin-related protein 3 [K18584]
elmo2 (137021795): engulfment and cell motility protein 2 [K18985]
elmo3 (137015016): engulfment and cell motility protein 3 [K19241]
dnm2a (137017312): dynamin 2 [K23484; EC 3.6.5.5]
dnm2b (137031909): dynamin 2 [K23484; EC 3.6.5.5]
wasla (137015083): neural Wiskott-Aldrich syndrome protein [K23612]
waslb (137024176): neural Wiskott-Aldrich syndrome protein [K23612]

This pathway is Bacterial invasion of epithelial cells - Chanodichthys erythropterus (predatory carp).
KEGG pathway cery05100
Class: Human Diseases > Infectious disease: bacterial

Many pathogenic bacteria can invade phagocytic and non-phagocytic cells and colonize them intracellularly, then become disseminated to other cells. Invasive bacteria induce their own uptake by non-phagocytic host cells (e.g. epithelial cells) using two mechanisms referred to as zipper model and trigger model. Listeria, Staphylococcus, Streptococcus, and Yersinia are examples of bacteria that enter using the zipper model. These bacteria express proteins on their surfaces that interact with cellular receptors, initiating signalling cascades that result in close apposition of the cellular membrane around the entering bacteria. Shigella and Salmonella are the examples of bacteria entering cells using the trigger model. These bacteria use type III secretion systems to inject protein effectors that interact with the actin cytoskeleton.
